Citrate cycle (TCA cycle) - Conchiformibius kuhniae
KEGG pathway ckh00020
Organism: Conchiformibius kuhniae (Prokaryotes > Bacteria > Betaproteobacteria > Conchiformibius)
Projected from a reference pathway through KEGG orthologs, so not all of it need apply to this organism.
Class: Metabolism > Carbohydrate metabolism

## Reactions
- [Dihydrolipoyllysine-residue succinyltransferase] S-succinyldihydrolipoyllysine <=> Succinyl-CoA + Enzyme N6-(dihydrolipoyl)lysine. Succinyl-CoA + Enzyme N6-(dihydrolipoyl)lysine <=> CoA + [Dihydrolipoyllysine-residue succinyltransferase] S-succinyldihydrolipoyllysine (R02570, EC 2.3.1.61). Catalysed by 2-oxoglutarate dehydrogenase E2 component (dihydrolipoamide succinyltransferase): odhB (LVJ77_02120).
- Enzyme N6-(dihydrolipoyl)lysine <=> Enzyme N6-(lipoyl)lysine. Enzyme N6-(dihydrolipoyl)lysine + NAD+ <=> Enzyme N6-(lipoyl)lysine + NADH + H+ (R07618, EC 1.8.1.4). Catalysed by dihydrolipoyl dehydrogenase: lpdA (LVJ77_02030), LVJ77_06370.
- Succinate <=> Fumarate. Quinone + Succinate <=> Hydroquinone + Fumarate (R02164, EC 1.3.5.1). Catalysed by succinate dehydrogenase cytochrome b subunit: sdhC (LVJ77_02175); succinate dehydrogenase membrane anchor subunit: sdhD (LVJ77_02170).

## Modules complete in this genome
- Citrate cycle, first carbon oxidation, oxaloacetate => 2-oxoglutarate (M00010)
- Citrate cycle, second carbon oxidation, 2-oxoglutarate => oxaloacetate (M00011)
- Pyruvate oxidation, pyruvate => acetyl-CoA (M00307)
- Methylcitrate cycle (M00982)
